Flp/Tad pili in Haladaptatus halobius PSR5

Genome GCF_020618475.1 (Euryarchaeota); 1 of 12 orthologous groups present.

- TadC, Flp/Tad pilus assembly platform protein TadC (COG2064): LIW51_RS06930 (WP_227376471.1, 218 aa)
Not found in this genome: CpaA (COG4960), CpaB (COG3745), CpaC (COG4964), CpaE (COG4963), CpaF (COG4962), Flp (COG3847), RcpB (COG6008), TadB (COG4965), TadD (COG5010), TadE (COG4961), TadF (COG6007)
